Ergothioneine biosynthesis in Mycobacterium triviale

Class: Amino-acid biosynthesis. Proteins placed by automatic annotation (unreviewed entries).

Member: glutamate--cysteine ligase (EC 6.3.2.2). Genes: egtA (AWC30_06350, A0A1X2EMT7)
  L-cysteine + L-glutamate + ATP = gamma-L-glutamyl-L-cysteine + ADP + phosphate + H(+) [RHEA:13285]
Member: L-histidine N(alpha)-methyltransferase (EC 2.1.1.44). Genes: egtD (AWC30_06365, A0A1X2EMH1)
  L-histidine + 3 S-adenosyl-L-methionine = hercynine + 3 S-adenosyl-L-homocysteine + 3 H(+) [RHEA:38471]
Member: gamma-glutamyl hercynylcysteine S-oxide synthase (EC 1.14.99.50). Genes: egtB (AWC30_06355, A0A1X2ENN4)
  gamma-L-glutamyl-L-cysteine + hercynine + O2 = gamma-L-glutamyl-hercynylcysteine S-oxide + H2O [RHEA:42672]
Member: gamma-glutamyl hercynylcysteine S-oxide hydrolase (EC 3.5.1.118). Genes: egtC (AWC30_06360, A0A1X2EMM3)
  gamma-L-glutamyl-hercynylcysteine S-oxide + H2O = S-(hercyn-2-yl)-L-cysteine S-oxide + L-glutamate [RHEA:42684]
